A KEGG organism pathway
Organism: Bacteroides eggerthii (Prokaryotes > Bacteria > Bacteroidota > Bacteroides)
Projected from a reference pathway through KEGG orthologs, so not all of it need apply to this organism.

## Reactions
- Phosphoenolpyruvate <=> 3-Phosphonopyruvate (R00661, EC 5.4.2.9). Catalysed by phosphoenolpyruvate phosphomutase / 2-hydroxyethylphosphonate cytidylyltransferase: INE88_02862.
- 3-Phosphonopyruvate => Phosphonoacetaldehyde. 3-Phosphonopyruvate <=> Phosphonoacetaldehyde + CO2 (R04053, EC 4.1.1.82). Catalysed by phosphonopyruvate decarboxylase: INE88_02863.
- alpha-D-Ribose 1,2-cyclic phosphate 5-phosphate => D-Ribose 1,5-bisphosphate. alpha-D-Ribose 1,2-cyclic phosphate 5-phosphate + H2O <=> D-Ribose 1,5-bisphosphate (R10205, EC 3.1.4.55). Catalysed by phosphoribosyl 1,2-cyclic phosphate phosphodiesterase: phnP (INE88_00166).

This pathway is Phosphonate and phosphinate metabolism - Bacteroides eggerthii.
KEGG pathway beg00440
Class: Metabolism > Metabolism of other amino acids
